# Chromatin organisation > post-translational histone modification > PRC1 bifunctional histone ubiquitination and methylation reader complex > associated factors

Organism: Pisum sativum
Source: MapMan bin assignment (PLAZA 5.0)

Chromatin organisation > post-translational histone modification > PRC1 bifunctional histone ubiquitination and methylation reader complex > associated factors > methylation reader (SHL/EBS) (4):
Psat4g160000, Psat5g240840, Psat5g272240, Psat5g005240

Chromatin organisation > post-translational histone modification > PRC1 bifunctional histone ubiquitination and methylation reader complex > associated factors > methylation reader (Alfin) (10):
- Psat0s2555g0280
- Psat1g131120
- Psat3g129400
- Psat4g183640
- Psat5g051360
- Psat5g291040
- Psat6g022280
- Psat7g179800
- Psat7g179840
- Psat7g245400

Chromatin organisation > post-translational histone modification > PRC1 bifunctional histone ubiquitination and methylation reader complex > associated factors > regulatory protein (VAL) (5):
Psat1g208240 Psat2g050920 Psat5g148000 Psat0s305g0160 Psat3g118960

Identifier: 12.3.6.2
Parent bin: Chromatin organisation > post-translational histone modification > PRC1 bifunctional histone ubiquitination and methylation reader complex
Child terms with annotated genes: Chromatin organisation > post-translational histone modification > PRC1 bifunctional histone ubiquitination and methylation reader complex > associated factors > methylation reader (SHL/EBS) (4); Chromatin organisation > post-translational histone modification > PRC1 bifunctional histone ubiquitination and methylation reader complex > associated factors > methylation reader (Alfin) (10); Chromatin organisation > post-translational histone modification > PRC1 bifunctional histone ubiquitination and methylation reader complex > associated factors > regulatory protein (VAL) (5)
